Histidine metabolism in Agrobacterium vitis S4
Subsystem of EMBL GEMs Agrobacterium vitis S4, a genome-scale metabolic model of Agrobacterium vitis S4. It holds 15 reactions and 22 genes.
The model file names no subsystems; reactions are grouped by the subsystem or pathway that their identifiers have in BiGG, VMH, KEGG or MetaCyc, so a group may be only a fragment of its pathway.

1. Phosphoribosylpyrophosphate synthetase, EC 2.7.6.1
   ATP + Alpha-D-Ribose 5-phosphate <-> AMP + H+ + 5-Phospho-alpha-D-ribose 1-diphosphate  (cytosol)
   Genes: WP_015916696.1

2. ATP phosphoribosyltransferase, EC 2.4.2.17
   ATP + 5-Phospho-alpha-D-ribose 1-diphosphate -> Diphosphate + 1-(5-Phosphoribosyl)-ATP  (cytosol)
   Genes: WP_012654099.1

3. Phosphoribosyl-ATP pyrophosphatase, EC 3.6.1.31
   H2O + 1-(5-Phosphoribosyl)-ATP -> H+ + Diphosphate + 1-(5-Phosphoribosyl)-AMP  (cytosol)
   Genes: WP_012654530.1

4. Phosphoribosyl-AMP cyclohydrolase, EC 3.5.4.19
   H2O + 1-(5-Phosphoribosyl)-AMP -> 1-(5-Phosphoribosyl)-5-[(5-phosphoribosylamino)methylideneamino]imidazole-4-carboxamide  (cytosol)
   Genes: WP_012654530.1 or WP_015915999.1

5. 1-(5-phosphoribosyl)-5-[(5-phosphoribosylamino)methylideneamino)imidazole-4-carboxamide isomerase, EC 5.3.1.16
   1-(5-Phosphoribosyl)-5-[(5-phosphoribosylamino)methylideneamino]imidazole-4-carboxamide <-> 5-[(5-phospho-1-deoxyribulos-1-ylamino)methylideneamino]-1-(5-phosphoribosyl)imidazole-4-carboxamide  (cytosol)
   Genes: WP_012654528.1

6. Imidazole-glycerol-3-phosphate synthase, EC 4.1.3.-
   L-Glutamine + 5-[(5-phospho-1-deoxyribulos-1-ylamino)methylideneamino]-1-(5-phosphoribosyl)imidazole-4-carboxamide -> 5-Amino-1-(5-Phospho-D-ribosyl)imidazole-4-carboxamide + D-erythro-1-(Imidazol-4-yl)glycerol 3-phosphate + L-Glutamate + H+  (cytosol)
   Genes: WP_012654529.1 or (WP_012654527.1 and WP_012654529.1)

7. Imidazoleglycerol-phosphate dehydratase, EC 4.2.1.19
   D-erythro-1-(Imidazol-4-yl)glycerol 3-phosphate -> H2O + 3-(Imidazol-4-yl)-2-oxopropyl phosphate  (cytosol)
   Genes: WP_012654526.1

8. Histidinol-phosphate transaminase, EC 2.6.1.9
   L-Glutamate + 3-(Imidazol-4-yl)-2-oxopropyl phosphate -> 2-Oxoglutarate + L-Histidinol phosphate  (cytosol)
   Genes: WP_015916553.1 or WP_041696381.1 or WP_041697149.1

9. Histidinol-phosphatase, EC 3.1.3.15
   H2O + L-Histidinol phosphate -> L-Histidinol + Phosphate  (cytosol)
   Genes: WP_015917054.1 or WP_015918632.1

10. Histidinol dehydrogenase, EC 1.1.1.23
   H2O + L-Histidinol + 2 NAD+ -> 3 H+ + L-Histidine + 2 NADH  (cytosol)
   Genes: WP_015914885.1

11. Histidase r, EC 4.3.1.3
   L-Histidine -> Ammonium + Urocanate  (cytosol)
   Genes: WP_012654228.1 or WP_015914783.1 or WP_015918594.1

12. Urocanase, EC 4.2.1.49
   H2O + Urocanate -> 4-Imidazolone-5-propanoate  (cytosol)
   Genes: WP_012654226.1

13. Imidazolonepropionase, EC 3.5.2.7
   H2O + 4-Imidazolone-5-propanoate -> H+ + N-Formimidoyl-L-glutamate  (cytosol)
   Genes: WP_012654229.1

14. FORGLUIH, EC 3.5.3.13
   2 H+ + H2O + N-Formimidoyl-L-glutamate -> Ammonia + N-Formyl-L-glutamate  (cytosol)
   Genes: WP_012654230.1

15. N-Formyl-L-glutamate amidohydrolase, EC 3.5.1.68
   H2O + N-Formyl-L-glutamate -> Formate + L-Glutamate + 2 H+  (cytosol)
   Genes: WP_012648996.1 or WP_012654227.1